chlorophyll a degradation I

Organism: Catharanthus roseus
Source: CroseusCyc enzyme list, placed on PMN pathways by enzyme name (computationally predicted pathway/genome database)

Reaction steps:
1. chlorophyll a + H2O => H+ + chlorophyllide a + phytol (EC 3.1.1.14; RXN-7738)
   enzyme: Chlorophyllase, encoded by CRO_139533, CRO_139576, CRO_126702, CRO_116063
2. chlorophyllide a + 2 H+ => pheophorbide a + Mg2+ (EC 4.99.1.10; RXN-7739)
   enzyme: magnesium dechelatase, encoded by CRO_104664
3. pheophorbide a + dioxygen + 2 reduced ferredoxin [iron-sulfur] cluster + 2 H+ => epoxypheophorbide a + H2O + 2 oxidized ferredoxin [iron-sulfur] cluster (RXN-17252)
   enzyme: pheophorbide a oxygenase, encoded by CRO_124780, CRO_122596, CRO_122600
4. epoxypheophorbide a + H2O => red chlorophyll catabolite (RXN-17253; spontaneous)
5. red chlorophyll catabolite + 2 reduced ferredoxin [iron-sulfur] cluster + 2 H+ => primary fluorescent chlorophyll catabolite + 2 oxidized ferredoxin [iron-sulfur] cluster (EC 1.3.7.12; RXN-7741)
   enzyme: red chlorophyll catabolite reductase, encoded by CRO_121686
6. pheophorbide a + H2O + H+ => pyropheophorbide a + methanol + CO2 (EC 3.1.1.82; 3.1.1.82-RXN)
   no enzyme is linked to this step in the database
   follows step 2

Genes (9): CRO_139533, CRO_139576, CRO_126702, CRO_116063, CRO_104664, CRO_124780, CRO_122596, CRO_122600, CRO_121686

Identifier: PWY-5098
Pathway class: Chlorophyll a Degradation
Evidence in the reference record: computational

Summary (from the reference record of this pathway):
General Information: Chlorophyll degradation, corresponding to the loss of green color, is an integral part of leaf senescence and fruit ripening [PMID 16113212, 15012204, 10767575, 12675736]. Chlorophyll degradation occurs in plastids and is divided into early steps which are common to all plants and lead to the production of a colourless, blue-fluorescing intermediate (primary fluorescent chlorophyll catabolite or pFCC) via the formation of a red chlorophyll catabolite (RCC). The final steps of chlorophyll catabolism are species-specific and involve a diversity of modifications of pFCC before the catabolites are finally stored in the vacuole in the form of NCCs [PMID 15012204, 16448336]. NCCs share a common tetrapyrrolic skeleton with an oxygenolytically opened porphyrin macrocycle, with peripheral, species-specific modification at several side chains within different NCCs. The final conversion of modified FCCs to NCCs is a non-enzymatic reaction catalyzed by the acidic vacuolar pH. Enzymatic steps: One of the first step of chlorophyll degradation is dephytylation, or removal of the phytol moiety of the compound. A substantial portion of this phytol remains esterified with fatty acids and with acetic acid, whilst the rest is photooxidatively converted into various isoprenoid compounds. This step is catalyzed by chlorophyllases which have been described in several plants species (for review see [PMID 16448336]) and acts primarily on chlorophyll a. The second enzyme of the pathway, Mg dechelatase, remains elusive. This enzyme catalyzes the release of Mg2+ from chlorophyllide a in exchange from two protons to form pheophorbide a. Since the purification of the protein has been unsuccessful and has led to the detection of a low-molecular-weight compound rather than a protein, the removal of Mg2+ from chlorophyllide a has been postulated to be performed by a 'Mg-dechelating substance', or MCS. It is uncertain whether MCS represents an active cofactor of Mg-dechelatase. The structure of either Mg-dechelatase or MCS remains to be determined [PMID 16448336]. The next two steps are decisive in the loss of green colour. The ring-opening of, and production of the first identifiable colourless product pFCC from pheophorbide a requires two proteins from gerontoplasts membranes and stroma. Opening of the ring through oxygenolysis of pheophorbide a is catalyzed by the membrane-localized, nonheme iron-containing monooxygenase, pheophorbide a oxygenase (PaO) which yields red bilin RCC. This compound is channeled to RCCR which further reduces it to form pFCC. Both enzymes use reduced ferredoxin as immediate electron donor[PMID 15012204].
